Pathway: Taurine and hypotaurine metabolism - Falco cherrug (Saker falcon)
KEGG pathway fch00430
Organism: Falco cherrug (Saker falcon) (Eukaryotes > Animals > Birds > Falconiformes)
Derived from the reference map by orthology, which does not show that the pathway is active here.
Class: Metabolism > Metabolism of other amino acids

Reactions
L-Cysteine => 3-Sulfino-L-alanine. L-Cysteine + Oxygen <=> 3-Sulfino-L-alanine (R00893, EC 1.13.11.20). Catalysed by cysteine dioxygenase: CDO1 (102048692).
L-Cysteate => Taurine. L-Cysteate <=> Taurine + CO2 (R01682, EC 4.1.1.15, 4.1.1.29). Catalysed by glutamate decarboxylase: GAD1 (102048960), GAD2 (102052784); sulfinoalanine decarboxylase / aspartate 1-decarboxylase: GADL1 (102053662), CSAD (102058695).
Taurine => 5-L-Glutamyl-taurine. (5-L-Glutamyl)-peptide + Taurine <=> Peptide + 5-L-Glutamyl-taurine (R01687, EC 2.3.2.2). Catalysed by gamma-glutamyltranspeptidase / glutathione hydrolase: GGT7 (102050951); gamma-glutamyltranspeptidase / glutathione hydrolase / leukotriene-C4 hydrolase: GGT5 (102051506), GGT1 (102051670).
Taurine => Taurocholate. Choloyl-CoA + Taurine <=> CoA + Taurocholate (R03720, EC 2.3.1.65). Catalysed by bile acid-CoA:amino acid N-acyltransferase: 102059453.
3-Sulfino-L-alanine => Hypotaurine. 3-Sulfino-L-alanine <=> Hypotaurine + CO2 (R02466, EC 4.1.1.15, 4.1.1.29). Catalysed by glutamate decarboxylase: GAD1, GAD2; sulfinoalanine decarboxylase / aspartate 1-decarboxylase: GADL1, CSAD.
Hypotaurine => Taurine. Hypotaurine + NADPH + H+ + Oxygen <=> Taurine + NADP+ + H2O (R12959, EC 1.8.1.-). Catalysed by dimethylaniline monooxygenase (N-oxide forming) / hypotaurine monooxygenase: 102047784, FMO5 (102055121), 102047620, 102046805.

Compounds on the reference map, across all species
Pyruvate; Acetyl-CoA; L-Glutamate; 2-Oxoglutarate; Acetate; L-Alanine; Acetaldehyde; Sulfite; L-Cysteine; Acetyl phosphate; Taurine; L-Cysteate; Hypotaurine; Sulfoacetaldehyde; 3-Sulfino-L-alanine; Cysteamine; Taurocyamine; N-Phosphotaurocyamine; Taurocholate; 2-Hydroxyethanesulfonate; 5-L-Glutamyl-taurine; Aminoacetaldehyde; Sulfoacetate; Sulfoacetyl-CoA

Related pathways
Cysteine and methionine metabolism; Glutathione metabolism; Pyruvate metabolism; Sulfur metabolism
